A KEGG organism pathway
Organism: Corynebacterium yudongzhengii (Prokaryotes > Bacteria > Actinomycetota > Corynebacterium)
The steps and any description are KEGG's general ones. This genome's genes are matched to them by orthology.
Only part of this genome's gene assignments is listed here.

## Genes
C3B44_03670: phospho-N-acetylmuramoyl-pentapeptide-transferase [K01000; EC 2.7.8.13]
C3B44_02185: alanine racemase [K01775; EC 5.1.1.1]
C3B44_06440: D-alanine--D-alanine ligase [K01921; EC 6.3.2.4]
C3B44_03665: UDP-N-acetylmuramoyl-tripeptide--D-alanyl-D-alanine ligase [K01929; EC 6.3.2.10]
C3B44_03685: UDP-N-acetylglucosamine--N-acetylmuramyl-(pentapeptide) pyrophosphoryl-undecaprenol N-acetylglucosamine transferase [K02563; EC 2.4.1.227]

The pathway described above: Vancomycin resistance - Corynebacterium yudongzhengii
KEGG pathway cyz01502
Class: Human Diseases > Drug resistance: antimicrobial
